Pathway: Fatty acid biosynthesis - Thiorhodovibrio litoralis
KEGG pathway tlr00061
Organism: Thiorhodovibrio litoralis (Prokaryotes > Bacteria > other Gammaproteobacteria > Thiorhodovibrio)
The steps and any description are KEGG's general ones. This genome's genes are matched to them by orthology.
Class: Metabolism > Lipid metabolism

Fatty acid biosynthesis, elongation (module M00083, complete in this genome)
Step 1: Acetyl-[acyl-carrier protein] + Malonyl-[acyl-carrier protein] => Acetoacetyl-[acp]. Acetyl-[acyl-carrier protein] + Malonyl-[acyl-carrier protein] <=> Acetoacetyl-[acp] + CO2 + Acyl-carrier protein (R04355, EC 2.3.1.179). Catalysed by 3-oxoacyl-[acyl-carrier-protein] synthase II: fabF (Thiosp_03760).
Step 2: Acetoacetyl-[acp] <=> (3R)-3-Hydroxybutanoyl-[acyl-carrier protein]. (3R)-3-Hydroxybutanoyl-[acyl-carrier protein] + NADP+ <=> Acetoacetyl-[acp] + NADPH + H+ (R04533, EC 1.1.1.100). Catalysed by 3-oxoacyl-[acyl-carrier protein] reductase: fabG_2 (Thiosp_03762), fabG_3 (Thiosp_04008).
Step 3: (3R)-3-Hydroxybutanoyl-[acyl-carrier protein] <=> But-2-enoyl-[acyl-carrier protein]. (3R)-3-Hydroxybutanoyl-[acyl-carrier protein] <=> But-2-enoyl-[acyl-carrier protein] + H2O (R04428, EC 4.2.1.59). Catalysed by 3-hydroxyacyl-[acyl-carrier protein] dehydratase / trans-2-decenoyl-[acyl-carrier protein] isomerase: fabA (Thiosp_04392); 3-hydroxyacyl-[acyl-carrier-protein] dehydratase: fabZ (Thiosp_00660).
Step 4: But-2-enoyl-[acyl-carrier protein] <=> Butyryl-[acp]. Butyryl-[acp] + NAD+ <=> But-2-enoyl-[acyl-carrier protein] + NADH + H+ (R04429, EC 1.3.1.9). Catalysed by enoyl-[acyl-carrier protein] reductase I: fabI (Thiosp_04418). Alternatively: Butyryl-[acp] + NADP+ <=> But-2-enoyl-[acyl-carrier protein] + NADPH + H+ (R04430, EC 1.3.1.10). Catalysed by enoyl-[acyl-carrier protein] reductase I: fabI.
Step 5: Butyryl-[acp] + Malonyl-[acyl-carrier protein] => 3-Oxohexanoyl-[acp]. Butyryl-[acp] + Malonyl-[acyl-carrier protein] <=> 3-Oxohexanoyl-[acp] + CO2 + Acyl-carrier protein (R04952, EC 2.3.1.179). Catalysed by 3-oxoacyl-[acyl-carrier-protein] synthase II: fabF.
Step 6: 3-Oxohexanoyl-[acp] <=> (3R)-3-Hydroxyhexanoyl-[acyl-carrier protein]. (3R)-3-Hydroxyhexanoyl-[acyl-carrier protein] + NADP+ <=> 3-Oxohexanoyl-[acp] + NADPH + H+ (R04953, EC 1.1.1.100). Catalysed by 3-oxoacyl-[acyl-carrier protein] reductase: fabG_2, fabG_3.
Step 7: (3R)-3-Hydroxyhexanoyl-[acyl-carrier protein] <=> trans-Hex-2-enoyl-[acp]. (3R)-3-Hydroxyhexanoyl-[acyl-carrier protein] <=> trans-Hex-2-enoyl-[acp] + H2O (R04954, EC 4.2.1.59). Catalysed by 3-hydroxyacyl-[acyl-carrier protein] dehydratase / trans-2-decenoyl-[acyl-carrier protein] isomerase: fabA; 3-hydroxyacyl-[acyl-carrier-protein] dehydratase: fabZ.
Step 8: trans-Hex-2-enoyl-[acp] <=> Hexanoyl-[acp]. Hexanoyl-[acp] + NAD+ <=> trans-Hex-2-enoyl-[acp] + NADH + H+ (R04955, EC 1.3.1.9). Catalysed by enoyl-[acyl-carrier protein] reductase I: fabI. Alternatively: Hexanoyl-[acp] + NADP+ <=> trans-Hex-2-enoyl-[acp] + NADPH + H+ (R04956, EC 1.3.1.10). Catalysed by enoyl-[acyl-carrier protein] reductase I: fabI.
Step 9: Hexanoyl-[acp] + Malonyl-[acyl-carrier protein] => 3-Oxooctanoyl-[acp]. Hexanoyl-[acp] + Malonyl-[acyl-carrier protein] <=> 3-Oxooctanoyl-[acp] + CO2 + Acyl-carrier protein (R04957, EC 2.3.1.179). Catalysed by 3-oxoacyl-[acyl-carrier-protein] synthase II: fabF.
Step 10: 3-Oxooctanoyl-[acp] <=> (3R)-3-Hydroxyoctanoyl-[acyl-carrier protein]. (3R)-3-Hydroxyoctanoyl-[acyl-carrier protein] + NADP+ <=> 3-Oxooctanoyl-[acp] + NADPH + H+ (R04536, EC 1.1.1.100). Catalysed by 3-oxoacyl-[acyl-carrier protein] reductase: fabG_2, fabG_3.
Step 11: (3R)-3-Hydroxyoctanoyl-[acyl-carrier protein] <=> trans-Oct-2-enoyl-[acp]. (3R)-3-Hydroxyoctanoyl-[acyl-carrier protein] <=> trans-Oct-2-enoyl-[acp] + H2O (R04537, EC 4.2.1.59). Catalysed by 3-hydroxyacyl-[acyl-carrier protein] dehydratase / trans-2-decenoyl-[acyl-carrier protein] isomerase: fabA; 3-hydroxyacyl-[acyl-carrier-protein] dehydratase: fabZ.
Step 12: trans-Oct-2-enoyl-[acp] <=> Octanoyl-[acp]. Octanoyl-[acp] + NAD+ <=> trans-Oct-2-enoyl-[acp] + NADH + H+ (R04958, EC 1.3.1.9). Catalysed by enoyl-[acyl-carrier protein] reductase I: fabI. Alternatively: Octanoyl-[acp] + NADP+ <=> trans-Oct-2-enoyl-[acp] + NADPH + H+ (R04959, EC 1.3.1.10). Catalysed by enoyl-[acyl-carrier protein] reductase I: fabI.
Step 13: Octanoyl-[acp] + Malonyl-[acyl-carrier protein] => 3-Oxodecanoyl-[acp]. Octanoyl-[acp] + Malonyl-[acyl-carrier protein] <=> 3-Oxodecanoyl-[acp] + CO2 + Acyl-carrier protein (R04960, EC 2.3.1.179). Catalysed by 3-oxoacyl-[acyl-carrier-protein] synthase II: fabF.
Step 14: 3-Oxodecanoyl-[acp] <=> (3R)-3-Hydroxydecanoyl-[acyl-carrier protein]. (3R)-3-Hydroxydecanoyl-[acyl-carrier protein] + NADP+ <=> 3-Oxodecanoyl-[acp] + NADPH (R04534, EC 1.1.1.100). Catalysed by 3-oxoacyl-[acyl-carrier protein] reductase: fabG_2, fabG_3.
Step 15: (3R)-3-Hydroxydecanoyl-[acyl-carrier protein] <=> trans-Dec-2-enoyl-[acp]. (3R)-3-Hydroxydecanoyl-[acyl-carrier protein] <=> trans-Dec-2-enoyl-[acp] + H2O (R04535, EC 4.2.1.59). Catalysed by 3-hydroxyacyl-[acyl-carrier protein] dehydratase / trans-2-decenoyl-[acyl-carrier protein] isomerase: fabA; 3-hydroxyacyl-[acyl-carrier-protein] dehydratase: fabZ.
Step 16: trans-Dec-2-enoyl-[acp] <=> Decanoyl-[acp]. Decanoyl-[acp] + NAD+ <=> trans-Dec-2-enoyl-[acp] + NADH + H+ (R04961, EC 1.3.1.9). Catalysed by enoyl-[acyl-carrier protein] reductase I: fabI. Alternatively: Decanoyl-[acp] + NADP+ <=> trans-Dec-2-enoyl-[acp] + NADPH + H+ (R04962, EC 1.3.1.10). Catalysed by enoyl-[acyl-carrier protein] reductase I: fabI.
Step 17: Decanoyl-[acp] + Malonyl-[acyl-carrier protein] => 3-Oxododecanoyl-[acp]. Decanoyl-[acp] + Malonyl-[acyl-carrier protein] <=> 3-Oxododecanoyl-[acp] + CO2 + Acyl-carrier protein (R04963, EC 2.3.1.179). Catalysed by 3-oxoacyl-[acyl-carrier-protein] synthase II: fabF.
Step 18: 3-Oxododecanoyl-[acp] <=> (3R)-3-Hydroxydodecanoyl-[acyl-carrier protein]. (3R)-3-Hydroxydodecanoyl-[acyl-carrier protein] + NADP+ <=> 3-Oxododecanoyl-[acp] + NADPH + H+ (R04964, EC 1.1.1.100). Catalysed by 3-oxoacyl-[acyl-carrier protein] reductase: fabG_2, fabG_3.
Step 19: (3R)-3-Hydroxydodecanoyl-[acyl-carrier protein] <=> trans-Dodec-2-enoyl-[acp]. (3R)-3-Hydroxydodecanoyl-[acyl-carrier protein] <=> trans-Dodec-2-enoyl-[acp] + H2O (R04965, EC 4.2.1.59). Catalysed by 3-hydroxyacyl-[acyl-carrier protein] dehydratase / trans-2-decenoyl-[acyl-carrier protein] isomerase: fabA; 3-hydroxyacyl-[acyl-carrier-protein] dehydratase: fabZ.
Step 20: trans-Dodec-2-enoyl-[acp] <=> Dodecanoyl-[acyl-carrier protein]. Dodecanoyl-[acyl-carrier protein] + NAD+ <=> trans-Dodec-2-enoyl-[acp] + NADH + H+ (R04724, EC 1.3.1.9). Catalysed by enoyl-[acyl-carrier protein] reductase I: fabI. Alternatively: Dodecanoyl-[acyl-carrier protein] + NADP+ <=> trans-Dodec-2-enoyl-[acp] + NADPH + H+ (R04725, EC 1.3.1.10). Catalysed by enoyl-[acyl-carrier protein] reductase I: fabI.
Step 21: Dodecanoyl-[acyl-carrier protein] + Malonyl-[acyl-carrier protein] => 3-Oxotetradecanoyl-[acp]. Dodecanoyl-[acyl-carrier protein] + Malonyl-[acyl-carrier protein] <=> 3-Oxotetradecanoyl-[acp] + CO2 + Acyl-carrier protein (R04726, EC 2.3.1.179). Catalysed by 3-oxoacyl-[acyl-carrier-protein] synthase II: fabF.
Step 22: 3-Oxotetradecanoyl-[acp] <=> (3R)-3-Hydroxytetradecanoyl-[acyl-carrier protein]. (3R)-3-Hydroxytetradecanoyl-[acyl-carrier protein] + NADP+ <=> 3-Oxotetradecanoyl-[acp] + NADPH + H+ (R04566, EC 1.1.1.100). Catalysed by 3-oxoacyl-[acyl-carrier protein] reductase: fabG_2, fabG_3.
Step 23: (3R)-3-Hydroxytetradecanoyl-[acyl-carrier protein] <=> trans-Tetradec-2-enoyl-[acp]. (3R)-3-Hydroxytetradecanoyl-[acyl-carrier protein] <=> trans-Tetradec-2-enoyl-[acp] + H2O (R04568, EC 4.2.1.59). Catalysed by 3-hydroxyacyl-[acyl-carrier protein] dehydratase / trans-2-decenoyl-[acyl-carrier protein] isomerase: fabA; 3-hydroxyacyl-[acyl-carrier-protein] dehydratase: fabZ.
Step 24: trans-Tetradec-2-enoyl-[acp] <=> Tetradecanoyl-[acp]. Tetradecanoyl-[acp] + NAD+ <=> trans-Tetradec-2-enoyl-[acp] + NADH + H+ (R04966, EC 1.3.1.9). Catalysed by enoyl-[acyl-carrier protein] reductase I: fabI. Alternatively: Tetradecanoyl-[acp] + NADP+ <=> trans-Tetradec-2-enoyl-[acp] + NADPH + H+ (R04967, EC 1.3.1.10). Catalysed by enoyl-[acyl-carrier protein] reductase I: fabI.
Step 25: Tetradecanoyl-[acp] + Malonyl-[acyl-carrier protein] => 3-Oxohexadecanoyl-[acp]. Tetradecanoyl-[acp] + Malonyl-[acyl-carrier protein] <=> 3-Oxohexadecanoyl-[acp] + CO2 + Acyl-carrier protein (R04968, EC 2.3.1.179). Catalysed by 3-oxoacyl-[acyl-carrier-protein] synthase II: fabF.
Step 26: 3-Oxohexadecanoyl-[acp] <=> (3R)-3-Hydroxypalmitoyl-[acyl-carrier protein]. (3R)-3-Hydroxypalmitoyl-[acyl-carrier protein] + NADP+ <=> 3-Oxohexadecanoyl-[acp] + NADPH + H+ (R04543, EC 1.1.1.100). Catalysed by 3-oxoacyl-[acyl-carrier protein] reductase: fabG_2, fabG_3.
Step 27: (3R)-3-Hydroxypalmitoyl-[acyl-carrier protein] <=> trans-Hexadec-2-enoyl-[acp]. (3R)-3-Hydroxypalmitoyl-[acyl-carrier protein] <=> trans-Hexadec-2-enoyl-[acp] + H2O (R04544, EC 4.2.1.59). Catalysed by 3-hydroxyacyl-[acyl-carrier protein] dehydratase / trans-2-decenoyl-[acyl-carrier protein] isomerase: fabA; 3-hydroxyacyl-[acyl-carrier-protein] dehydratase: fabZ.
Step 28: trans-Hexadec-2-enoyl-[acp] <=> Hexadecanoyl-[acp]. Hexadecanoyl-[acp] + NAD+ <=> trans-Hexadec-2-enoyl-[acp] + NADH + H+ (R04969, EC 1.3.1.9). Catalysed by enoyl-[acyl-carrier protein] reductase I: fabI. Alternatively: Hexadecanoyl-[acp] + NADP+ <=> trans-Hexadec-2-enoyl-[acp] + NADPH + H+ (R04970, EC 1.3.1.10). Catalysed by enoyl-[acyl-carrier protein] reductase I: fabI.

Fatty acid biosynthesis, initiation (module M00082, complete in this genome)
Step 1: Acetyl-CoA <=> Malonyl-CoA. ATP + Acetyl-CoA + HCO3- <=> ADP + Orthophosphate + Malonyl-CoA (R00742, EC 6.4.1.2). Catalysed by acetyl-CoA carboxylase, biotin carboxylase subunit: accC (Thiosp_01172); acetyl-CoA carboxylase carboxyl transferase subunit alpha: accA (Thiosp_01621); acetyl-CoA carboxylase carboxyl transferase subunit beta: accD (Thiosp_02558); acetyl-CoA carboxylase biotin carboxyl carrier protein: accB (Thiosp_01173).
Step 2: Malonyl-CoA => Malonyl-[acyl-carrier protein]. Malonyl-CoA + Acyl-carrier protein <=> CoA + Malonyl-[acyl-carrier protein] (R01626, EC 2.3.1.39). Catalysed by [acyl-carrier-protein] S-malonyltransferase: fabD (Thiosp_03763).
Step 3: From the substrate of step 1: Acetyl-CoA => Acetyl-[acyl-carrier protein]. Reaction R01624. No gene is listed for this step.
Step 4: Acetyl-[acyl-carrier protein] + Malonyl-[acyl-carrier protein] => Acetoacetyl-[acp]. Reaction R04355 (fabF), as in step 1 of module M00083.
  Alternative to steps 3-4: Acetyl-CoA + Malonyl-[acyl-carrier protein] => Acetoacetyl-[acp]. Acetyl-CoA + Malonyl-[acyl-carrier protein] <=> Acetoacetyl-[acp] + CoA + CO2 (R10707, EC 2.3.1.180). Catalysed by 3-oxoacyl-[acyl-carrier-protein] synthase III: fabH (Thiosp_03764).

Further reactions
  Hexadecanoic acid => Palmitoyl-CoA. ATP + Hexadecanoic acid + CoA <=> AMP + Palmitoyl-CoA + Diphosphate (R01280, EC 6.2.1.3). Catalysed by long-chain-fatty-acid---CoA ligase: Thiosp_00271, lcfB (Thiosp_04326).
  Acyl-[acyl-carrier protein] + Malonyl-[acyl-carrier protein] => 3-Oxoacyl-[acyl-carrier protein]. Acyl-[acyl-carrier protein] + Malonyl-[acyl-carrier protein] <=> 3-Oxoacyl-[acyl-carrier protein] + CO2 + Acyl-carrier protein (R02768, EC 2.3.1.179). Catalysed by 3-oxoacyl-[acyl-carrier-protein] synthase II: fabF.
  3-Oxoacyl-[acyl-carrier protein] <=> (3R)-3-Hydroxyacyl-[acyl-carrier protein]. (3R)-3-Hydroxyacyl-[acyl-carrier protein] + NADP+ <=> 3-Oxoacyl-[acyl-carrier protein] + NADPH + H+ (R02767, EC 1.1.1.100). Catalysed by 3-oxoacyl-[acyl-carrier protein] reductase: fabG_2, fabG_3.
  (3R)-3-Hydroxyacyl-[acyl-carrier protein] <=> trans-2,3-Dehydroacyl-[acyl-carrier protein]. (3R)-3-Hydroxyacyl-[acyl-carrier protein] <=> trans-2,3-Dehydroacyl-[acyl-carrier protein] + H2O (R10208, EC 4.2.1.59). Catalysed by 3-hydroxyacyl-[acyl-carrier protein] dehydratase / trans-2-decenoyl-[acyl-carrier protein] isomerase: fabA; 3-hydroxyacyl-[acyl-carrier-protein] dehydratase: fabZ.
  trans-2,3-Dehydroacyl-[acyl-carrier protein] <=> Acyl-[acyl-carrier protein]. Acyl-[acyl-carrier protein] + NAD+ <=> trans-2,3-Dehydroacyl-[acyl-carrier protein] + NADH + H+ (R01403, EC 1.3.1.9). Catalysed by enoyl-[acyl-carrier protein] reductase I: fabI.
  trans-2,3-Dehydroacyl-[acyl-carrier protein] <=> Acyl-[acyl-carrier protein]. Acyl-[acyl-carrier protein] + NADP+ <=> trans-2,3-Dehydroacyl-[acyl-carrier protein] + NADPH + H+ (R01404, EC 1.3.1.10). Catalysed by enoyl-[acyl-carrier protein] reductase I: fabI.
  Hexadecanoyl-[acp] + Malonyl-[acyl-carrier protein] => 3-Oxostearoyl-[acp]. Hexadecanoyl-[acp] + Malonyl-[acyl-carrier protein] <=> 3-Oxostearoyl-[acp] + Acyl-carrier protein + CO2 (R07762, EC 2.3.1.179). Catalysed by 3-oxoacyl-[acyl-carrier-protein] synthase II: fabF.
  3-Oxostearoyl-[acp] <=> (3R)-3-Hydroxyoctadecanoyl-[acyl-carrier protein]. 3-Oxostearoyl-[acp] + NADPH + H+ <=> (3R)-3-Hydroxyoctadecanoyl-[acyl-carrier protein] + NADP+ (R07763, EC 1.1.1.100). Catalysed by 3-oxoacyl-[acyl-carrier protein] reductase: fabG_2, fabG_3.
  (3R)-3-Hydroxyoctadecanoyl-[acyl-carrier protein] <=> (2E)-Octadecenoyl-[acp]. (3R)-3-Hydroxyoctadecanoyl-[acyl-carrier protein] <=> (2E)-Octadecenoyl-[acp] + H2O (R07764, EC 2.3.1.-, 4.2.1.-). Catalysed by 3-hydroxyacyl-[acyl-carrier-protein] dehydratase: fabZ.
  (2E)-Octadecenoyl-[acp] <=> Octadecanoyl-[acyl-carrier protein]. (2E)-Octadecenoyl-[acp] + NADH + H+ <=> Octadecanoyl-[acyl-carrier protein] + NAD+ (R07765, EC 1.3.1.9). Catalysed by enoyl-[acyl-carrier protein] reductase I: fabI.
  trans-Dec-2-enoyl-[acp] <=> cis-Dec-3-enoyl-[acp] (R07639, EC 5.3.3.14). Catalysed by 3-hydroxyacyl-[acyl-carrier protein] dehydratase / trans-2-decenoyl-[acyl-carrier protein] isomerase: fabA.
  Long-chain fatty acid => Long-chain acyl-CoA. ATP + Long-chain fatty acid + CoA <=> AMP + Diphosphate + Long-chain acyl-CoA (R00390, EC 6.2.1.3). Catalysed by long-chain-fatty-acid---CoA ligase: Thiosp_00271, lcfB.

Other genes on the map
  acpP (Thiosp_03761): Acyl carrier protein [K02078]

Modules complete in this genome
  beta-Oxidation, acyl-CoA synthesis (M00086)
  Fatty acid biosynthesis, initiation (M00082)
  Fatty acid biosynthesis, elongation (M00083)
